Protein pupylation in Spongiactinospora rosea

Class: Protein modification. Proteins placed by automatic annotation (unreviewed entries).

Other members. Genes: pafA (DP939_23005, A0A366LUY9), pafA (DP939_17200, A0A366LYR1)
